Carbohydrate-active enzymes of one genome, by CAZy family (locus or protein name [GenBank protein]).
Glycoside Hydrolases (GH) in 48 proteins; GlycosylTransferases (GT) in 44 proteins; Carbohydrate Esterases (CE) in 3 proteins; Carbohydrate-Binding Modules (CBM) in 12 proteins

GH1 (2): AU49_09495 [AHV42822.1]; AU49_11570 [AMN29084.1]
GH3 (2): AU49_04055 [AMN28402.1]; AU49_02675 [AMN28595.1]
GH4 (2): AU49_04665 [AMN28338.1]; AU49_17850 [AMN29912.1]
GH8 (1): AU49_08700 [AMN29473.1]
GH13 (4): AU49_17135 [AHV43340.1]; AU49_05915 [AHV42527.1]; AU49_08955 (MalS) [AMN29508.1]; AU49_16195 [AMN28017.1]
GH18+CBM5 (1): AU49_00670 [AMN27399.1]
GH19 (1): AU49_16805 (fragment) [AHV43316.1]
GH19+CBM73 (1): AU49_01805 [AMN27538.1]
GH23 (5): AU49_07280 (EmtA) [AMN28115.1]; AU49_00485 [AMN30072.1]; AU49_10640 [AMN28953.1]; AU49_11930 (MltC) [AMN29139.1]; AU49_18635 [AMN28843.1]
GH23+CBM50+CBM50 (1): AU49_13645 (MltD) [AMN27549.1]
GH24 (4): AU49_09930 [AHV42856.1]; AU49_22910 (fragment) [AHV43671.1]; AU49_16720 [AHV43309.1]; AU49_08640 (fragment) [AMN29462.1]
GH31 (3): AU49_09370 [AMN29568.1]; AU49_00795 [AMN27417.1]; AU49_23500 [AMN29738.1]
GH33 (1): AU49_04265 [AMN28368.1]
GH37 (2): AU49_07265 (TreA) [AMN28116.1]; AU49_08630 (TreF) [AMN29460.1]
GH43 (1): AU49_01345 [AMN27485.1]
GH73 (2): AU49_03915 (FlgJ) [AMN28422.1]; AU49_08950 [AMN29507.1]
GH77 (1): AU49_08155 (MalQ) [AMN29391.1]
GH102 (1): AU49_11230 (MltA) [AHV42932.1]
GH103 (1): AU49_10410 [AMN28924.1]
GH105 (1): AU49_16465 [AMN28041.1]
GH108 (2): AU49_06430 [AHV42586.1]; AU49_00660 [AMN27397.1]
GH127 (1): AU49_09030 [AHV42799.1]
GH186 (2): AU49_03755 (MdoG) [AMN28444.1]; AU49_06250 (MdoD) [AMN28196.1]
GHnc (1): AU49_25000 [AMN29600.1]
GT1 (1): AU49_10110 [AMN28888.1]
GT2 (10): AU49_19685 [AHV43453.1]; AU49_02920 [AHV42298.1]; AU49_20190 (short fragment) [AHV43499.1]; AU49_03760 [AMN28443.1]; AU49_21670 [AMN27707.1]; AU49_02940 [AMN28562.1]; AU49_03070 [AMN28540.1]; AU49_09170 [AMN29540.1]; AU49_03080 [AMN28538.1]; AU49_08710 (BcsA) [AMN29475.1]
GT4 (7): AU49_02995 [AHV42301.1]; AU49_03075 (fragment) [AHV43773.1]; AU49_24560 [AMN28539.1]; AU49_09205 [AMN29545.1]; AU49_09240 [AMN29553.1]; AU49_02965 [AMN28557.1]; AU49_09230 [AMN29550.1]
GT5 (1): AU49_08285 (GlgA) [AMN29411.1]
GT8 (2): AU49_09220 [AMN29548.1]; AU49_09225 [AMN29549.1]
GT9 (3): AU49_09190 [AHV42808.1]; AU49_09195 [AMN29543.1]; AU49_09245 [AMN29554.1]
GT19 (1): AU49_01785 (LpxB) [AHV42218.1]
GT20 (1): AU49_16385 [AMN28033.1]
GT26 (1): AU49_20815 [AMN29684.1]
GT28 (1): AU49_01235 (MurG) [AMN27473.1]
GT30 (1): AU49_09250 [AHV42809.1]
GT35 (2): AU49_08160 [AMN29392.1]; AU49_08280 [AMN29410.1]
GT51 (4): AU49_18815 [AMN28814.1]; AU49_08055 (MrcA) [AMN29378.1]; AU49_01560 (MrcB) [AMN27510.1]; AU49_13250 (MtgA) [AMN29286.1]
GT56 (1): AU49_20805 [AMN29682.1]
GT73 (1): AU49_09210 [AMN29546.1]
GT83 (1): AU49_19700 (ArnT) [AMN28661.1]
GT119 (2): AU49_01230 [AMN27472.1]; AU49_22045 [AMN27762.1]
GT120 (1): AU49_20810 [AMN29683.1]
GT121 (1): AU49_09200 [AMN29544.1]
GTnc (2): AU49_02930 [AMN28564.1]; AU49_19455 [AMN29825.1]
CE8 (1): AU49_14575 [AHV43117.1]
CE9 (1): AU49_22285 (NagA) [AMN27790.1]
CE11 (1): AU49_01265 (LpxC) [AMN27478.1]
CBM34+GH13 (1): AU49_14265 [AMN27620.1]
CBM48+GH13 (4): AU49_08300 [AMN29414.1]; AU49_05920 [AMN28227.1]; AU49_05910 [AMN28228.1]; AU49_08295 [AMN29413.1]
CBM50 (4): AU49_16570 [AHV43294.1]; AU49_11495 [AHV42945.1]; AU49_10870 (NlpD) [AMN28986.1]; AU49_10225 [AMN28904.1]

This is Salmonella enterica subsp. enterica serovar Enteritidis str. EC20120009.